Histidine metabolism in Bacillus novalis FJAT 14227
Subsystem of EMBL GEMs Bacillus novalis FJAT 14227, a genome-scale metabolic model of Bacillus novalis FJAT 14227. It holds 10 reactions and 11 genes.
The model file names no subsystems; reactions are grouped by the subsystem or pathway that their identifiers have in BiGG, VMH, KEGG or MetaCyc, so a group may be only a fragment of its pathway.

1. Allantoate amidinohydrolase  reversible, EC 3.5.3.4
   Allantoate + H2O <=> (-)-Ureidoglycolate + Urea  (cytosol)
   Genes: WP_066091238.1

2. Histidinol-phosphatase, EC 3.1.3.15
   H2O + L-Histidinol phosphate => L-Histidinol + Phosphate  (cytosol)

3. Histidinol dehydrogenase, EC 1.1.1.23
   H2O + L-Histidinol + 2 NAD+ => 3 H+ + L-Histidine + 2 NADH  (cytosol)
   Genes: WP_066091659.1

4. Histidase r, EC 4.3.1.3
   L-Histidine => Ammonium + Urocanate  (cytosol)
   Genes: WP_066083633.1

5. Urocanase, EC 4.2.1.49
   H2O + Urocanate => 4-Imidazolone-5-propanoate  (cytosol)
   Genes: WP_066086335.1

6. Imidazolonepropionase, EC 3.5.2.7
   H2O + 4-Imidazolone-5-propanoate => H+ + N-Formimidoyl-L-glutamate  (cytosol)
   Genes: WP_066086338.1 or WP_066096635.1

7. 1-(5-phosphoribosyl)-5-[(5-phosphoribosylamino)methylideneamino)imidazole-4-carboxamide isomerase, EC 5.3.1.16
   1-(5-Phosphoribosyl)-5-[(5-phosphoribosylamino)methylideneamino]imidazole-4-carboxamide <=> 5-[(5-phospho-1-deoxyribulos-1-ylamino)methylideneamino]-1-(5-phosphoribosyl)imidazole-4-carboxamide  (cytosol)
   Genes: WP_066091649.1

8. Phosphoribosylpyrophosphate synthetase, EC 2.7.6.1
   ATP + Alpha-D-Ribose 5-phosphate <=> AMP + H+ + 5-Phospho-alpha-D-ribose 1-diphosphate  (cytosol)
   Genes: WP_066094511.1 or WP_066096573.1

9. ATP phosphoribosyltransferase, EC 2.4.2.17
   ATP + 5-Phospho-alpha-D-ribose 1-diphosphate => Diphosphate + 1-(5-Phosphoribosyl)-ATP  (cytosol)
   Genes: WP_066091662.1

10. Phosphoribosyl-ATP pyrophosphatase, EC 3.6.1.31
   H2O + 1-(5-Phosphoribosyl)-ATP => H+ + Diphosphate + 1-(5-Phosphoribosyl)-AMP  (cytosol)
   Genes: WP_066091643.1